Organism: Cucumis sativus
Source: MapMan bin assignment (MapMan store resource 536)

SYP5-group component (2):
csav3_7g021020, csav3_3g004560

SYP6-group component (1):
csav3_6g006300

SYP7-group component (3):
csav3_3g030420 csav3_3g035710 csav3_6g021780

Bs14-group component (2):
csav3_3g022610, csav3_3g023820

SFT12-group component (1):
csav3_3g047800

MapMan bin: Vesicle trafficking > multi-pathway trafficking regulation > target membrane fusion > SNARE membrane fusion complexes > Qc-type SNARE components
Identifier: 22.5.3.1.4
Parent bin: Vesicle trafficking > multi-pathway trafficking regulation > target membrane fusion > SNARE membrane fusion complexes
Child terms with annotated genes: Vesicle trafficking > multi-pathway trafficking regulation > target membrane fusion > SNARE membrane fusion complexes > Qc-type SNARE components > SYP5-group component (2); Vesicle trafficking > multi-pathway trafficking regulation > target membrane fusion > SNARE membrane fusion complexes > Qc-type SNARE components > SYP6-group component (1); Vesicle trafficking > multi-pathway trafficking regulation > target membrane fusion > SNARE membrane fusion complexes > Qc-type SNARE components > SYP7-group component (3); Vesicle trafficking > multi-pathway trafficking regulation > target membrane fusion > SNARE membrane fusion complexes > Qc-type SNARE components > Bs14-group component (2); Vesicle trafficking > multi-pathway trafficking regulation > target membrane fusion > SNARE membrane fusion complexes > Qc-type SNARE components > SFT12-group component (1)
